glycolysis IV (plant cytosol)

Organism: Zea mays
Source: MaizeCyc Gramene table (computationally predicted pathway/genome database)

Reactions in order:
1. ATP + β-D-fructofuranose 6-phosphate => H+ + ADP + β-D-fructofuranose 1,6-bisphosphate (EC 2.7.1.11; 6PFRUCTPHOS-RXN)
   enzyme: 6-phosphofructokinase, encoded by GBWI-78479, GBWI-56184, GBWI-69750, GBWI-54670, GBWI-68124, GBWI-83937, GBWI-88117, GBWI-61607, GBWI-74808, GBWI-54675, GBWI-71107, GBWI-85956, GBWI-73305, GBWI-76325, GBWI-83142, GBWI-81102, GBWI-51580, GBWI-86617, GBWI-61225, GBWI-59484, GBWI-78592, GBWI-84812, GBWI-50575, GBWI-76146, GBWI-55457, GBWI-62201, GBWI-60154, GBWI-86462, GBWI-70329, GBWI-54303, GBWI-56603, GBWI-84561, GBWI-63039, GBWI-63859, GBWI-74410, GBWI-64696, GBWI-56569, GBWI-65852, GBWI-61348, GBWI-80388, GBWI-77884, GBWI-64846, GBWI-61816, GBWI-69500, GBWI-84606
   enzyme: Adenosine kinase, encoded by GBWI-78319, GBWI-78320
   enzyme: Small monomeric GTPase, encoded by GBWI-51057
   enzyme: Diphosphate--fructose-6-phosphate 1-phosphotransferase, encoded by GBWI-52035, GBWI-86128, GBWI-51153, GBWI-58821, GBWI-62649
   enzyme: Pepsin A, encoded by GBWI-68158, GBWI-71163, GBWI-68162
   enzyme: Ribokinase, encoded by GBWI-67698, GBWI-70758
   enzyme: GMP synthase (glutamine-hydrolyzing), encoded by GBWI-72934
   enzyme: 9-cis-epoxycarotenoid dioxygenase, encoded by GBWI-85105, GBWI-74421
   enzyme: Asparaginase, encoded by GBWI-51034
2. β-D-fructofuranose 6-phosphate + diphosphate => H+ + phosphate + β-D-fructofuranose 1,6-bisphosphate (EC 2.7.1.90; 2.7.1.90-RXN)
   enzyme: Diphosphate--fructose-6-phosphate 1-phosphotransferase, encoded by GBWI-54670, GBWI-68124, GBWI-52035, GBWI-86128, GBWI-71107, GBWI-51153, GBWI-58821, GBWI-86462, GBWI-70329, GBWI-62649, GBWI-64846
3. β-D-fructofuranose 1,6-bisphosphate <=> glycerone phosphate + D-glyceraldehyde 3-phosphate (EC 4.1.2.13; F16ALDOLASE-RXN)
   enzyme: fructose-bisphosphate aldolase, encoded by GBWI-50684, GBWI-50683, GBWI-62165, GBWI-62166
   enzyme: Fructose-bisphosphate aldolase, encoded by GBWI-52535, GBWI-54427, GBWI-75456, GBWI-57142, GBWI-66886, GBWI-73754, GBWI-66009
   enzyme: Phosphogluconate dehydrogenase (decarboxylating), encoded by GBWI-62699, GBWI-62698
   enzyme: fructose-bisphosphate aldolase-2 (SFBA-2), encoded by GBWI-72173, GBWI-48653
   follows step 1
4. glycerone phosphate <=> D-glyceraldehyde 3-phosphate (EC 5.3.1.1; TRIOSEPISOMERIZATION-RXN)
   enzyme: triose-phosphate isomerase, encoded by GBWI-56311, GBWI-60259, GBWI-55426, GBWI-73997, GBWI-51253, GBWI-85703, GBWI-58098
   enzyme: Triose-phosphate isomerase, encoded by GBWI-57384, GBWI-80745, GBWI-72114, GBWI-87870, GBWI-54535, GBWI-84496, GBWI-73593, GBWI-59804
5. D-glyceraldehyde 3-phosphate + phosphate + NAD+ <=> H+ + 3-phospho-D-glyceroyl phosphate + NADH (EC 1.2.1.12; GAPOXNPHOSPHN-RXN)
   enzyme: Glyceraldehyde-3-phosphate dehydrogenase (phosphorylating), encoded by GBWI-83475, GBWI-66979, GBWI-68859, GBWI-69672, GBWI-67837, GBWI-67577, GBWI-50175, GBWI-72773, GBWI-61086, GBWI-84507, GBWI-70647, GBWI-70886, GBWI-66320, GBWI-51271, GBWI-65501, GBWI-50170, GBWI-68860, GBWI-50180, GBWI-66663, GBWI-82358
   enzyme: Uridine kinase, encoded by GBWI-71046, GBWI-77885, GBWI-68025
   follows step 3
6. 3-phospho-D-glyceroyl phosphate + ADP <=> 3-phospho-D-glycerate + ATP (EC 2.7.2.3; PHOSGLYPHOS-RXN)
   enzyme: phosphoglycerate kinase, encoded by GBWI-80185, GBWI-78257, GBWI-61719, GBWI-87037, GBWI-51088, GBWI-82622, GBWI-72301, GBWI-82977, GBWI-71321
   enzyme: Phosphoglycerate kinase, encoded by GBWI-53045, GBWI-66314, GBWI-86514, GBWI-76031, GBWI-78575, GBWI-56049, GBWI-87302, GBWI-62311, GBWI-83467, GBWI-62969
   enzyme: phosphoglycerate kinase 1 (PGK-1) M-enriched, encoded by GBWI-63695
7. D-glyceraldehyde 3-phosphate + NADP+ + H2O => 2 H+ + 3-phospho-D-glycerate + NADPH (EC 1.2.1.9; 1.2.1.9-RXN)
   enzyme: glyceraldehyde-3-phosphate dehydrogenase C, cytosolic, encoded by GBWI-69672, GBWI-67577, GBWI-61086, GBWI-70647
   enzyme: Glyceraldehyde-3-phosphate dehydrogenase (NADP(+)), encoded by GBWI-70266
   enzyme: Glyceraldehyde-3-phosphate dehydrogenase (phosphorylating), encoded by GBWI-82358
   follows step 4
8. 3-phospho-D-glycerate <=> 2-phospho-D-glycerate (EC 5.4.2.12; 3PGAREARR-RXN)
   enzyme: Phosphoglycerate mutase, encoded by GBWI-57476, GBWI-83889, GBWI-73825, GBWI-83583, GBWI-75951, GBWI-71616
   enzyme: phosphoglycerate mutase, encoded by GBWI-62827, GBWI-73532, GBWI-68294
   enzyme: Glycerolphosphate mutase, encoded by GBWI-51783
   follows step 6
9. 2-phospho-D-glycerate <=> phosphoenolpyruvate + H2O (EC 4.2.1.11; 2PGADEHYDRAT-RXN)
   enzyme: Phosphopyruvate hydratase, encoded by GBWI-53531, GBWI-83228, GBWI-76029, GBWI-51662, GBWI-84613, GBWI-61740, GBWI-57529, GBWI-59023, GBWI-80318, GBWI-74776, GBWI-78316, GBWI-55708, GBWI-83226, GBWI-64025
   enzyme: phosphopyruvate hydratase, encoded by GBWI-85955, GBWI-71945, GBWI-61992, GBWI-69973, GBWI-82766, GBWI-85598
10. H+ + phosphoenolpyruvate + ADP => pyruvate + ATP (EC 2.7.1.40; PEPDEPHOS-RXN)
   enzyme: Pyruvate kinase, encoded by GBWI-71808, GBWI-69215, GBWI-86934, GBWI-58059, GBWI-83538, GBWI-87761, GBWI-76666, GBWI-74045, GBWI-77366, GBWI-52881, GBWI-84347, GBWI-51010
   enzyme: LOC100282820, encoded by GBWI-48525

Genes (179): GBWI-78479, GBWI-56184, GBWI-69750, GBWI-78319, GBWI-54670, GBWI-68124, GBWI-83937, GBWI-88117, GBWI-51057, GBWI-61607, GBWI-52035, GBWI-74808, GBWI-78320, GBWI-54675, GBWI-86128, GBWI-71107, GBWI-68158, GBWI-85956, GBWI-73305, GBWI-51153, GBWI-76325, GBWI-71163, GBWI-83142, GBWI-81102, GBWI-67698, GBWI-51580, GBWI-86617, GBWI-61225, GBWI-59484, GBWI-78592, GBWI-84812, GBWI-50575, GBWI-76146, GBWI-55457, GBWI-58821, GBWI-62201, GBWI-60154, GBWI-86462, GBWI-70329, GBWI-54303, GBWI-62649, GBWI-56603, GBWI-84561, GBWI-63039, GBWI-63859, GBWI-74410, GBWI-64696, GBWI-72934, GBWI-56569, GBWI-70758, GBWI-65852, GBWI-85105, GBWI-68162, GBWI-61348, GBWI-80388, GBWI-77884, GBWI-64846, GBWI-74421, GBWI-51034, GBWI-61816, GBWI-69500, GBWI-84606, GBWI-50684, GBWI-52535, GBWI-54427, GBWI-75456, GBWI-62699, GBWI-62698, GBWI-50683, GBWI-62165, GBWI-57142, GBWI-66886, GBWI-72173, GBWI-48653, GBWI-73754, GBWI-62166, GBWI-66009, GBWI-56311, GBWI-57384, GBWI-80745, GBWI-72114, GBWI-87870, GBWI-60259, GBWI-55426, GBWI-73997, GBWI-54535, GBWI-51253, GBWI-85703, GBWI-84496, GBWI-73593, GBWI-58098, GBWI-59804, GBWI-83475, GBWI-66979, GBWI-68859, GBWI-69672, GBWI-67837, GBWI-67577, GBWI-71046, GBWI-50175, GBWI-72773, GBWI-77885, GBWI-61086, GBWI-68025, GBWI-84507, GBWI-70647, GBWI-70886, GBWI-66320, GBWI-51271, GBWI-65501, GBWI-50170, GBWI-68860, GBWI-50180, GBWI-66663, GBWI-82358, GBWI-80185, GBWI-53045, GBWI-66314, GBWI-78257, GBWI-63695, GBWI-86514, GBWI-76031, GBWI-61719, GBWI-87037, GBWI-78575, GBWI-56049, GBWI-87302, GBWI-51088, GBWI-82622, GBWI-62311, GBWI-72301, GBWI-82977, GBWI-71321, GBWI-83467, GBWI-62969, GBWI-70266, GBWI-57476, GBWI-83889, GBWI-73825, GBWI-83583, GBWI-62827, GBWI-73532, GBWI-68294, GBWI-75951, GBWI-51783, GBWI-71616, GBWI-53531, GBWI-83228, GBWI-76029, GBWI-85955, GBWI-51662, GBWI-84613, GBWI-61740, GBWI-71945, GBWI-57529, GBWI-59023, GBWI-80318, GBWI-74776, GBWI-78316, GBWI-55708, GBWI-83226, GBWI-61992, GBWI-69973, GBWI-64025, GBWI-82766, GBWI-85598, GBWI-71808, GBWI-69215, GBWI-86934, GBWI-58059, GBWI-83538, GBWI-48525, GBWI-87761, GBWI-76666, GBWI-74045, GBWI-77366, GBWI-52881, GBWI-84347, GBWI-51010

Identifier: PWY-1042
Synonyms: glycolysis 4
Pathway class: Glycolysis
Linked pathways: β-D-fructofuranose 6-phosphate -> sucrose degradation III
Evidence in the reference record: computational

Summary (from the reference record of this pathway):
General Background Glycolysis, which was first studied as a pathway for the utilization of glucose, is one of the components of central metabolism, the other two being the pentose phosphate pathway and the TCA cycle variation III (eukaryotic). As such, its functioning is essential under all conditions of growth because it produces six (β-D-glucose 6-phosphate, β-D-fructofuranose 6-phosphate, glycerone phosphate, 3-phospho-D-glycerate, phosphoenolpyruvate, and pyruvate) of the 13 precursor metabolites that are the starting materials for the biosynthesis of building blocks for macromolecules and other needed small molecules. Glycolysis can be found, if at least in part, in all organisms. Glycolysis has evolved as a catabolic anaerobic pathway that fulfills two essential functions: i) it oxidizes hexoses to generate ATP, reductants and pyruvate, and ii) it is an amphibolic pathway (pathway that involves both catabolism and anabolism) because it can reversibly produce hexoses from various low-molecular weight molecules. Because various degradation pathways feed into glycolysis at many different points, glycolysis or portions of it run in the forward or reverse direction, depending on the carbon source being utilized, in order to satisfy the cell's need for precursor metabolites. This switching of direction is possible because all but two of the enzymatic reactions comprising glycolysis are reversible, and the conversions catalyzed by the two exceptions are rendered functionally reversible by other enzymes (fructose-1,6-bisphosphatase I and phosphoenolpyruvate synthetase) that catalyze different irreversible reactions flowing in the opposite direction. About This Pathway In plants, glycolysis is the predominant pathway fueling respiration (see TCA cycle I (prokaryotic)) because, unlike animal mitochondria, plant mitochondria rarely respire fatty acids. In plants, this pathway occurs in two different subcellular locations: the cytosol and plastids, which are the sites of sucrose degradation III and starch degradation, respectively. Whereas the plastidic glycolysis pathway (see glycolysis I) is identical to the conventional microbial glycolysis, the cytosolic pathway (i.e. this pathway) is slightly modified. These pathways can interact with one another though the action of highly selective transporters present in the inner plastid envelope. In chloroplasts in the dark, as well as in plastids of non-photosynthetic tissues, the primary function of glycolysis I is the degradation of starch to generate carbon skeletons, reductants and ATP for anabolic pathways such as that of fatty acid biosynthesis initiation I via acetyl-CoA biosynthesis (from pyruvate). In the cytosol, the same products are generated from the degradation of sucrose. In the cytosol, there are two alternative reactions to the plastidic pathway: EC 2.7.1.90 and EC 1.2.1.9. The former represents an alternative to EC 2.7.1.11; this reaction utilizes diphosphate rather than ATP to convert β-D-fructofuranose 6-phosphate to β-D-fructofuranose 1,6-bisphosphate. The plant cytosol lacks soluble inorganic alkaline pyrophosphatases (PPiases) and, consequently, contains higher concentrations of diphosphate (up to 0.3 mM ). It has been proposed that the utilization of pyrophosphate rather than that of ATP in glycolysis is favored under nutritional Pi deprivation or oxygen deficiency [PMID 15012287]. The latter reaction, EC 1.2.1.9, provides a bypass between D-glyceraldehyde 3-phosphate and 3-phospho-D-glycerate, which allows for their conversion without phosphorylation by a non-phosphorylating glyceraldehyde 3-P dehydrogenase [PMID 15012287, 16927206]. This reaction produces NADPH but not ATP.
